Nicotinate and nicotinamide metabolism in Brachypodium distachyon
Subsystem of Path2Models BMID000000141856, a genome-scale metabolic model of Brachypodium distachyon. It holds 18 reactions and 15 genes.
The model assigns no subsystems; reactions are grouped by the KEGG pathway of their KEGG reaction, so a group may be only a fragment of its pathway. Arrows are two-way because the pipeline did not curate directions.

reaction | equation | compartment | EC | gene rule | PMID
L-aspartate:oxygen oxidoreductase | H(+) + hydrogen peroxide + Iminoaspartate <-> dioxygen + L-aspartate(1-) | intracellular | 1.4.3.16 | LOC100840441 | -
L-aspartate:NADP+ oxidoreductase (deaminating) | H(+) + H(+) + Iminoaspartate + NADPH <-> L-aspartate(1-) + NADP(+) | intracellular | 1.4.1.21 | LOC100840441 | -
L-aspartate:NAD+ oxidoreductase (deaminating) | H(+) + H(+) + NADH(2-) + Iminoaspartate <-> L-aspartate(1-) + NAD(+) | intracellular | 1.4.1.21 | LOC100840441 | -
Deamido-NAD+:L-glutamine amido-ligase (AMP-forming) | H2O + ATP + deamido-NAD(2-) + L-glutamine zwitterion <-> H(+) + diphosphate(3-) + AMP + NAD(+) + L-glutamate | intracellular | 6.3.1.5, 6.3.5.1 | LOC100825078 | -
NAD+ phosphohydrolase | H2O + NAD(+) <-> 2 H(+) + AMP + beta-nicotinamide D-ribonucleotide | intracellular | 3.6.1.22, 3.6.1.9, 6.5.1.2 | LOC100824625 | -
ATP:nicotinamide-nucleotide adenylyltransferase | H(+) + ATP + beta-nicotinamide D-ribonucleotide <-> diphosphate(3-) + NAD(+) | intracellular | 2.7.7.1, 2.7.7.18 | LOC100842773 | -
ATP:NAD+ 2'-phosphotransferase | H(+) + NADP(+) + ADP <-> ATP + NAD(+) | intracellular | 2.7.1.23 | LOC100826438 or LOC100841633 | -
deamido-NAD+:ammonia ligase (AMP-forming) | H(+) + diphosphate(3-) + AMP + NAD(+) <-> NH4(+) + ATP + deamido-NAD(2-) | intracellular | 6.3.1.5, 6.3.5.1 | LOC100825078 | -
Deamino-NAD+ nucleotidohydrolase | H2O + deamido-NAD(2-) <-> 2 H(+) + AMP + nicotinate beta-D-ribonucleotide | intracellular | 3.6.1.22, 3.6.1.9 | LOC100824625 | -
Nicotinate-nucleotide:pyrophosphate phosphoribosyltransferase (carboxylating) | 2 H(+) + 5-phosphoribosyl diphosphate + quinolinate(2-) <-> diphosphate(3-) + CO(2) + nicotinate beta-D-ribonucleotide | intracellular | 2.4.2.19 | LOC100832195 | -
Nicotinate D-ribonucleotide phosphohydrolase | nicotinate beta-D-ribonucleotide + H2O <-> beta-D-ribosylnicotinate + phosphate | intracellular | 3.1.3.5 | LOC100833234 or LOC100836897 or LOC100842342 | -
nicotinate D-ribonucleoside ribohydrolase | H(+) + nicotinate + beta-D-ribose <-> beta-D-ribosylnicotinate + H2O | intracellular | 3.2.2.3 | LOC100824618 or LOC100828037 | -
ATP:nicotinamide-nucleotide adenylyltransferase | H(+) + nicotinate beta-D-ribonucleotide + ATP <-> diphosphate(3-) + deamido-NAD(2-) | intracellular | 2.7.7.1, 2.7.7.18 | LOC100842773 | -
Nicotinate D-ribonucleotide:diphosphate phosphoribosyltransferase | H(+) + nicotinate + 5-phosphoribosyl diphosphate <-> diphosphate(3-) + nicotinate beta-D-ribonucleotide | intracellular | 2.4.2.11 | LOC100826420 or LOC100827434 | -
NADPH:NAD+ oxidoreductase | NADPH + NAD(+) <-> NADH(2-) + NADP(+) | intracellular | 1.6.1.1, 1.6.1.2 | LOC100826438 or LOC100841633 | -
Nicotinamide ribonucleotide phosphohydrolase | H2O + beta-nicotinamide D-ribonucleotide <-> beta-nicotinamide D-riboside + phosphate | intracellular | 3.1.3.5 | LOC100833234 or LOC100836897 or LOC100842342 | -
N-ribosylnicotinamide ribohydrolase | H(+) + nicotinamide + beta-D-ribose <-> beta-nicotinamide D-riboside + H2O | intracellular | 3.2.2.1, 3.2.2.3 | LOC100824618 or LOC100828037 | -
glycerone phosphate:iminosuccinate alkyltransferase (cyclizing) | Iminoaspartate + glycerone phosphate <-> 2 H2O + quinolinate(2-) + phosphate | intracellular | 2.5.1.72 | LOC100835587 | -

Genes: LOC100824625, LOC100840441, LOC100835587, LOC100832195, LOC100833234, LOC100836897, LOC100842342, LOC100842773, LOC100825078, LOC100826420, LOC100827434, LOC100826438, LOC100841633, LOC100824618, LOC100828037